AGORA2 Mediterraneibacter massiliensis DSM 100837, a genome-scale metabolic model of Mediterraneibacter massiliensis DSM 100837: subsystems with one or two reactions
Reactions are grouped by the subsystem they have in other AGORA2 strains.

Tryptophan metabolism
1. Acetyl Coenzyme A C-Acetyltransferase, EC 2.3.1.9
   2 Acetyl-CoA <-> Acetoacetyl-CoA + CoA  (cytoplasm)
   Genes: BN3282_RS10520 or BN3282_RS08645 or BN3282_RS08645
2. indolepyruvate ferredoxin oxidoreductase
   CoA + Oxidized ferredoxin + H+ + Indolepyruvate <-> CO2 + Reduced ferredoxin + S-2-(indol-3-yl)acetyl-CoA  (cytoplasm)
   Genes: BN3282_RS11180 or BN3282_RS11175

Glutathione metabolism
1. Alanyl Aminopeptidase (Cys-Gly), EC 3.4.11.1, 3.4.11.2, 3.4.11.23, 3.4.13.-, 3.4.13.18
   L-cysteinylglycine + H2O -> L-cysteine + Glycine  (cytoplasm)
   Genes: BN3282_RS05620
2. Gamma-glutamyltransferase, EC 2.3.2.2
   L-cysteinylglycine + L-glutamate -> Reduced glutathione + H2O  (cytoplasm)

Ascorbate and aldarate metabolism
1. L-ascorbate 6-phosphate lactonase, EC 3.1.1.-
   L-ascorbate-6-phosphate + H2O -> 3-keto-L-gulonate-6-phosphate + H+  (cytoplasm)
   Genes: BN3282_RS05135

Benzoate degradation
1. 4-carboxymuconolactone decarboxylase, EC 4.1.1.44
   2-Carboxy-2,5-dihydro-5-oxofuran-2-acetate + H+ -> 5-Oxo-4,5-dihydrofuran-2-acetate + CO2  (cytoplasm)
   Genes: BN3282_RS13960

Nucleotide sugar metabolism
1. Glucose-1-Phosphate Thymidylyltransferase, EC 2.7.7.24
   dTTP + D-Glucose 1-phosphate + H+ -> dTDP-glucose(2-) + Diphosphate  (cytoplasm)
   Genes: BN3282_RS10660
2. DTDPglucose 4, 6-Dehydratase, EC 4.2.1.46
   dTDP-glucose(2-) -> dTDP-4-dehydro-6-deoxy-alpha-D-glucose(2-) + H2O  (cytoplasm)
   Genes: BN3282_RS10655

Plant polysaccharide degradation
1. a-galactosidase (melibiose), EC 3.2.1.22
   H2O + Melibiose -> D-Galactose + D-glucose  (cytoplasm)
2. sucrose hydrolyzing enzyme, EC 3.2.1.26
   H2O + Sucrose -> D-Fructose + D-glucose  (cytoplasm)
   Genes: BN3282_RS13650

Lipopolysaccharide biosynthesis
1. Glucosyltransferase IV, reversible, EC 2.4.1.-
   phosphate + Sucrose <-> D-Fructose + D-Glucose 1-phosphate  (cytoplasm)
   Genes: BN3282_RS06145 or BN3282_RS06345
2. UDP-3-O-(3-hydroxymyristoyl)glucosamine acyltransferase, EC 2.3.1.191
   (R)-3-Hydroxytetradecanoyl-[acyl-carrier protein] + UDP-3-O-(3-hydroxytetradecanoyl)-D-glucosamine -> acyl carrier protein + H+ + UDP-2,3-bis(3-hydroxytetradecanoyl)glucosamine  (cytoplasm)
   Genes: BN3282_RS10525

tRNA Charging
1. Glutamyl-tRNA synthetase, EC 6.1.1.17
   ATP + L-glutamate + tRNA (Glu) -> AMP + L-Glutamyl-tRNA(Glu) + Diphosphate  (cytoplasm)
   Genes: BN3282_RS11030 or BN3282_RS11030

Tetrahydrobiopterin metabolism
1. GTP Cyclohydrolase I, EC 3.5.4.16
   GTP + H2O -> 7,8-dihydroneopterin 3-triphosphate(4-) + Formate + H+  (cytoplasm)
   Genes: BN3282_RS09920

Miscellaneous
1. Carboxylic Acid Dissociation, EC 4.2.1.1
   CO2 + H2O <-> H+ + Bicarbonate  (cytoplasm)
   Genes: BN3282_RS02855

Inositol phosphate metabolism
1. inositol 2 dehydrogenase, EC 1.1.1.18
   myo-inositol + NAD+ -> 2-Inosose + H+ + NADH  (cytoplasm)
   Genes: BN3282_RS06555 or BN3282_RS10545 or BN3282_RS06555 or BN3282_RS10545 or BN3282_RS02830

Squalene and cholesterol synthesis
1. Isopentenyl-Diphosphate D-Isomerase, EC 5.3.3.2
   Isopentenyl diphosphate <-> Dimethylallyl diphosphate  (cytoplasm)
   Genes: BN3282_RS03445

Oxidative phosphorylation
1. Inorganic Diphosphatase, EC 3.6.1.1
   H2O + Diphosphate -> H+ + 2 phosphate  (cytoplasm)
   Genes: BN3282_RS13570

Histone phosphorylation
1. Protein-N(pai)-phosphohistidine:sugar N(pai)-phosphotransferase
   galactitol + Protein N-pros-phosphohistidine -> Galactitol 1-phosphate + Protein histidine  (cytoplasm)
   Genes: BN3282_RS00250

Lipoate metabolism
1. RE1944, EC 2.3.1.65
   ATP + Lipoate <-> lipoyl-AMP(1-) + Diphosphate  (cytoplasm)
   Genes: BN3282_RS03035

Selenoamino acid metabolism
1. Selenophosphate Synthase, EC 2.7.9.3
   ATP + H2O + Selenide -> AMP + phosphate + Selenophosphate  (cytoplasm)
   Genes: BN3282_RS07020

Steroid metabolism
1. Steryl-Sulfatase, EC 3.1.6.2
   estrone 3-sulfate(1-) + H2O -> Estrone cytosol + H+ + sulfate  (cytoplasm)
   Genes: BN3282_RS00820

ROS detoxification
1. hydrogen peroxide reductase (thioredoxin), EC 1.11.1.7
   Hydrogen peroxide + Reduced thioredoxin -> 2 H2O + Oxidized thioredoxin  (cytoplasm)
   Genes: BN3282_RS06805

Sulfur metabolism
1. Thioredoxin reductase (EC 1.8.1.9)
   H+ + NADPH + Oxidized thioredoxin <-> NADP+ + Reduced thioredoxin  (cytoplasm)
   Genes: BN3282_RS03020 or BN3282_RS01870

CoA catabolism
1. ATP:Pantothenate 4-Phosphotransferase, EC 2.7.1.33
   N-[(R)-pantothenoyl]-L-cysteinate + ATP <-> N-((R)-4-Phosphopantothenoyl)-L-cysteine + ADP + H+  (cytoplasm)
   Genes: BN3282_RS02590